TRNA-queuosine biosynthesis in Brevundimonas aurantiaca

Class: tRNA modification. Proteins placed by automatic annotation (unreviewed entries).

Member: preQ1 synthase (EC 1.7.1.13). Genes: queF (GGQ93_001411, A0A7W9FA62)
  7-aminomethyl-7-carbaguanine + 2 NADP(+) = 7-cyano-7-carbaguanine + 2 NADPH + 3 H(+) [RHEA:13409]
Member: tRNA-guanosine(34) preQ1 transglycosylase (EC 2.4.2.29). Genes: tgt (GGQ93_003102, A0A7W9C9X0)
  7-aminomethyl-7-carbaguanine + guanosine(34) in tRNA = 7-aminomethyl-7-carbaguanosine(34) in tRNA + guanine [RHEA:24104]
Member: S-adenosylmethionine:tRNA ribosyltransferase-isomerase (EC 2.4.99.17). Genes: queA (GGQ93_003104, A0A7W9C960)
  7-aminomethyl-7-carbaguanosine(34) in tRNA + S-adenosyl-L-methionine = epoxyqueuosine(34) in tRNA + adenine + L-methionine + 2 H(+) [RHEA:32155]
Member: epoxyqueuosine reductase (EC 1.17.99.6). Genes: queG (GGQ93_002870, A0A7W9F9I6)
  epoxyqueuosine(34) in tRNA + AH2 = queuosine(34) in tRNA + A + H2O [RHEA:32159]
